A KEGG organism pathway
Organism: Pigmentibacter sp. JX0631 (Prokaryotes > Bacteria > Bdellovibrionota > Pigmentibacter)
Genes are placed on KEGG's reference pathway by orthology. The organism may not use every step.

Reaction sequence 1
1) Glycerone phosphate <=> D-Glyceraldehyde 3-phosphate. D-Glyceraldehyde 3-phosphate <=> Glycerone phosphate (R01015, EC 5.3.1.1). Catalysed by triosephosphate isomerase (TIM): tpiA (QEJ31_01350).
2) D-Glyceraldehyde 3-phosphate <=> 3-Phospho-D-glyceroyl phosphate. D-Glyceraldehyde 3-phosphate + Orthophosphate + NAD+ <=> 3-Phospho-D-glyceroyl phosphate + NADH + H+ (R01061, EC 1.2.1.12). Catalysed by glyceraldehyde 3-phosphate dehydrogenase (phosphorylating): gap (QEJ31_13520).
3) 3-Phospho-D-glyceroyl phosphate <=> 3-Phospho-D-glycerate. ATP + 3-Phospho-D-glycerate <=> ADP + 3-Phospho-D-glyceroyl phosphate (R01512, EC 2.7.2.3). Catalysed by phosphoglycerate kinase: QEJ31_01355.
4) 3-Phospho-D-glycerate <=> 2-Phospho-D-glycerate. 2-Phospho-D-glycerate <=> 3-Phospho-D-glycerate (R01518, EC 5.4.2.12). Catalysed by 2,3-bisphosphoglycerate-independent phosphoglycerate mutase: gpmI (QEJ31_11895).
5) 2-Phospho-D-glycerate <=> Phosphoenolpyruvate. 2-Phospho-D-glycerate <=> Phosphoenolpyruvate + H2O (R00658, EC 4.2.1.11). Catalysed by enolase 1/2/3: eno (QEJ31_04795).
6) Phosphoenolpyruvate => Pyruvate. ATP + Pyruvate <=> ADP + Phosphoenolpyruvate (R00200, EC 2.7.1.40). Catalysed by pyruvate kinase: QEJ31_12530, pyk (QEJ31_01595).

Reaction sequence 2
1) Pyruvate + Thiamin diphosphate => 2-(alpha-Hydroxyethyl)thiamine diphosphate. Pyruvate + Thiamin diphosphate <=> 2-(alpha-Hydroxyethyl)thiamine diphosphate + CO2 (R00014, EC 1.2.4.1). Catalysed by pyruvate dehydrogenase E1 component subunit alpha: pdhA (QEJ31_12325); pyruvate dehydrogenase E1 component subunit beta: QEJ31_12330.
2) 2-(alpha-Hydroxyethyl)thiamine diphosphate + Enzyme N6-(lipoyl)lysine <=> [Dihydrolipoyllysine-residue acetyltransferase] S-acetyldihydrolipoyllysine + Thiamin diphosphate (R03270, EC 1.2.4.1). Catalysed by pyruvate dehydrogenase E1 component subunit alpha: pdhA; pyruvate dehydrogenase E1 component subunit beta: QEJ31_12330.
3) [Dihydrolipoyllysine-residue acetyltransferase] S-acetyldihydrolipoyllysine <=> Acetyl-CoA + Enzyme N6-(dihydrolipoyl)lysine. Acetyl-CoA + Enzyme N6-(dihydrolipoyl)lysine <=> CoA + [Dihydrolipoyllysine-residue acetyltransferase] S-acetyldihydrolipoyllysine (R02569, EC 2.3.1.12). Catalysed by pyruvate dehydrogenase E2 component (dihydrolipoyllysine-residue acetyltransferase): QEJ31_12335.
  Alternative to steps 1-3: Pyruvate => Acetyl-CoA. Pyruvate + CoA + NAD+ <=> Acetyl-CoA + CO2 + NADH + H+ (R00209, EC 1.2.1.104). Catalysed by pyruvate dehydrogenase E1 component subunit alpha: pdhA; pyruvate dehydrogenase E1 component subunit beta: QEJ31_12330; dihydrolipoyl dehydrogenase: lpdA (QEJ31_13660); pyruvate dehydrogenase E2 component (dihydrolipoyllysine-residue acetyltransferase): QEJ31_12335.
4) Enzyme N6-(dihydrolipoyl)lysine <=> Enzyme N6-(lipoyl)lysine. Enzyme N6-(dihydrolipoyl)lysine + NAD+ <=> Enzyme N6-(lipoyl)lysine + NADH + H+ (R07618, EC 1.8.1.4). Catalysed by dihydrolipoyl dehydrogenase: lpdA.

Reaction sequence 3 (genes listed for only part of it)
1) alpha-D-Glucose => alpha-D-Glucose 6-phosphate. Reaction R01786 or R02189 or R09085. No gene is listed for this step.
2) alpha-D-Glucose 6-phosphate <=> D-Fructose 6-phosphate (R13199, EC 5.3.1.9). Catalysed by glucose-6-phosphate isomerase: QEJ31_13300.
3) D-Fructose 6-phosphate => D-Fructose 1,6-bisphosphate. ATP + D-Fructose 6-phosphate <=> ADP + D-Fructose 1,6-bisphosphate (R00756, EC 2.7.1.11). Catalysed by 6-phosphofructokinase 1: QEJ31_10100; ATP-dependent phosphofructokinase / diphosphate-dependent phosphofructokinase: QEJ31_01225.
4) D-Fructose 1,6-bisphosphate <=> Glycerone phosphate + D-Glyceraldehyde 3-phosphate (R01068, EC 4.1.2.13). Catalysed by fructose-bisphosphate aldolase, class II: fba (QEJ31_02430).
5) Glycerone phosphate <=> D-Glyceraldehyde 3-phosphate. Reaction R01015 (tpiA), as in step 1 of reaction sequence 1.
6) D-Glyceraldehyde 3-phosphate <=> 3-Phospho-D-glyceroyl phosphate. Reaction R01061 (gap), as in step 2 of reaction sequence 1.
7) 3-Phospho-D-glyceroyl phosphate <=> 3-Phospho-D-glycerate. Reaction R01512 (QEJ31_01355), as in step 3 of reaction sequence 1.
8) 3-Phospho-D-glycerate <=> 2-Phospho-D-glycerate. Reaction R01518 (gpmI), as in step 4 of reaction sequence 1.
9) 2-Phospho-D-glycerate <=> Phosphoenolpyruvate. Reaction R00658 (eno), as in step 5 of reaction sequence 1.
10) Phosphoenolpyruvate => Pyruvate. Reaction R00200 (QEJ31_12530, pyk), as in step 6 of reaction sequence 1.

Further reactions
  Oxaloacetate => Phosphoenolpyruvate. ATP + Oxaloacetate <=> ADP + Phosphoenolpyruvate + CO2 (R00341, EC 4.1.1.49). Catalysed by phosphoenolpyruvate carboxykinase (ATP): pckA (QEJ31_03630).
  alpha-D-Glucose 6-phosphate <=> beta-D-Glucose 6-phosphate (R02739, EC 5.3.1.9). Catalysed by glucose-6-phosphate isomerase: QEJ31_13300.
  alpha-D-Glucose 6-phosphate <=> beta-D-Fructose 6-phosphate (R02740, EC 5.3.1.9). Catalysed by glucose-6-phosphate isomerase: QEJ31_13300.
  D-Fructose 6-phosphate <=> D-Fructose 1,6-bisphosphate. Diphosphate + D-Fructose 6-phosphate <=> Orthophosphate + D-Fructose 1,6-bisphosphate (R00764, EC 2.7.1.90). Catalysed by ATP-dependent phosphofructokinase / diphosphate-dependent phosphofructokinase: QEJ31_01225.
  D-Glyceraldehyde 3-phosphate => 3-Phospho-D-glycerate. D-Glyceraldehyde 3-phosphate + NADP+ + H2O <=> 3-Phospho-D-glycerate + NADPH + H+ (R01058, EC 1.2.1.9). Catalysed by glyceraldehyde-3-phosphate dehydrogenase (NADP+): QEJ31_13540.
  Pyruvate <=> Phosphoenolpyruvate. ATP + Pyruvate + Orthophosphate <=> AMP + Phosphoenolpyruvate + Diphosphate (R00206, EC 2.7.9.1). Catalysed by pyruvate, orthophosphate dikinase: ppdK (QEJ31_11990).
  Acetate => Acetyl-CoA. ATP + Acetate + CoA <=> AMP + Diphosphate + Acetyl-CoA (R00235, EC 6.2.1.1). Catalysed by acetyl-CoA synthetase: acs (QEJ31_09805).
  Acetaldehyde <=> Acetate. Acetaldehyde + NADP+ + H2O <=> Acetate + NADPH + H+ (R00711, EC 1.2.1.-). Catalysed by aldehyde dehydrogenase: QEJ31_08795.
  Ethanol <=> Acetaldehyde. Ethanol + NADP+ <=> Acetaldehyde + NADPH + H+ (R00746, EC 1.1.1.2). Catalysed by alcohol dehydrogenase (NADP+): QEJ31_00580.
  D-Glucose 1-phosphate => alpha-D-Glucose. D-Glucose 1-phosphate + H2O <=> alpha-D-Glucose + Orthophosphate (R00947, EC 3.1.3.10). Catalysed by glucose-1-phosphatase: QEJ31_02015.
  D-Glucose 1-phosphate <=> alpha-D-Glucose 6-phosphate (R00959, EC 5.4.2.2). Catalysed by phosphoglucomutase: QEJ31_11195.

The pathway described above: Glycolysis / Gluconeogenesis - Pigmentibacter sp. JX0631
KEGG pathway pij00010
Class: Metabolism > Carbohydrate metabolism

Glycolysis is the process of converting glucose into pyruvate and generating small amounts of ATP (energy) and NADH (reducing power). It is a central pathway that produces important precursor metabolites: six-carbon compounds of glucose-6P and fructose-6P and three-carbon compounds of glycerone-P, glyceraldehyde-3P, glycerate-3P, phosphoenolpyruvate, and pyruvate. Acetyl-CoA, another important precursor metabolite, is produced by oxidative decarboxylation of pyruvate. When the enzyme genes of this pathway are examined in completely sequenced genomes, the reaction steps of three-carbon compounds from glycerone-P to pyruvate form a conserved core module, which is found in almost all organisms and which sometimes contains operon structures in bacterial genomes. Gluconeogenesis is a synthesis pathway of glucose from noncarbohydrate precursors. It is essentially a reversal of glycolysis with minor variations of alternative paths.

Modules complete in this genome
  Glycolysis, core module involving three-carbon compounds (M00002)
  Pyruvate oxidation, pyruvate => acetyl-CoA (M00307)
